A KEGG organism pathway
Organism: Anguilla rostrata (American eel) (Eukaryotes > Animals > Fishes > other Teleostei)
Genes are placed on KEGG's reference pathway by orthology. The organism may not use every step.

Interactions and regulation (reference wiring, genes placed by orthology):
  Key: -> activation, -| inhibition, => induced expression, =| repressed expression, --- binding, -+- dissociation, ..> indirect effect, -/- lost interaction, ... state change.
  atm phosphorylates 135247902 [BRCA1]
  135247902 [BRCA1] --- brip1; bard1; abraxas1
  135247902 [BRCA1] is linked to brca2 and sem1 (relation type not given)
  brip1 --- topbp1
  brca2 --- sem1
  rad50 --- mre11a
  rad50 is linked to nbn (relation type not given)
  babam1 --- babam2; brcc3; abraxas1
  babam1 is linked to uimc1 (relation type not given)
  sycp3/135234870 [SYCP3] -| brca2

Genes:
  135245084: polyribonucleotide nucleotidyltransferase [K00962; EC 2.7.7.8]
  cdk1 (135246986): cyclin-dependent kinase 1 [K02087; EC 2.7.11.22, 2.7.11.23]
  cdk2 (135237856): cyclin-dependent kinase 2 [K02206; EC 2.7.11.22]
  135251815: cyclin-dependent kinase 2 [K02206; EC 2.7.11.22]
  mcm5 (135242912): DNA replication licensing factor MCM5 [K02209; EC 5.6.2.3]
  mcm7 (135250035): DNA replication licensing factor MCM7 [K02210; EC 5.6.2.3]
  mcm4 (135261118): DNA replication licensing factor MCM4 [K02212; EC 5.6.2.3]
  chek1 (135263984): serine/threonine-protein kinase CHEK1 [K02216; EC 2.7.11.1]
  pold1 (135243145): DNA polymerase delta subunit 1 [K02327; EC 2.7.7.7]
  135248042: DNA polymerase delta subunit 1 [K02327; EC 2.7.7.7]
  pold2 (135264870): DNA polymerase delta subunit 2 [K02328]
  mcm2 (135237383): DNA replication licensing factor MCM2 [K02540; EC 5.6.2.3]
  mcm3l (135253957): DNA replication licensing factor MCM3 [K02541; EC 5.6.2.3]
  mcm3 (135257861): DNA replication licensing factor MCM3 [K02541; EC 5.6.2.3]
  mcm6 (135250836): DNA replication licensing factor MCM6 [K02542; EC 5.6.2.3]
  mcm6l (135260658): DNA replication licensing factor MCM6 [K02542; EC 5.6.2.3]
  rad1 (135240203): cell cycle checkpoint protein [K02830; EC 3.1.11.2]
  ssbp1 (135259222): single-strand DNA-binding protein [K03111]
  top3a (135243358): DNA topoisomerase III [K03165; EC 5.6.2.1]
  top3b (135264557): DNA topoisomerase III [K03165; EC 5.6.2.1]
  pold3 (135263944): DNA polymerase delta subunit 3 [K03504]
  pold4 (135255960): DNA polymerase delta subunit 4 [K03505]
  135251404: tumor protein p53 [K04451]
  tp53 (135263502): tumor protein p53 [K04451]
  rad51 (135257103): DNA repair protein RAD51 [K04482]
  atm (135236755): serine-protein kinase ATM [K04728; EC 2.7.11.1]
  atr (135256655): serine/threonine-protein kinase ATR [K06640; EC 2.7.11.1]
  chek2 (135264774): serine/threonine-protein kinase CHEK2 [K06641; EC 2.7.11.1]
  rad17 (135233167): cell cycle checkpoint protein [K06662]
  rpa1 (135263414): replication factor A1 [K07466]
  mlh1 (135255871): DNA mismatch repair protein MLH1 [K08734]
  msh6 (135245173): DNA mismatch repair protein MSH6 [K08737]
  brca2 (135236104): breast cancer 2 susceptibility protein [K08775]
  mus81 (135251542): crossover junction endonuclease MUS81 [K08991; EC 3.1.22.-]
  slx4 (135249283): structure-specific endonuclease subunit SLX4 (BTB/POZ domain-containing protein 12) [K10484]
  herc2 (135250568): E3 ubiquitin-protein ligase HERC2 [K10595; EC 2.3.2.26]
  135247902: breast cancer type 1 susceptibility protein [K10605; EC 2.3.2.27]
  bard1 (135251775): BRCA1-associated RING domain protein 1 [K10683]
  ube2v1 (135238414): ubiquitin-conjugating enzyme E2 variant [K10704]
  ube2v2 (135261117): ubiquitin-conjugating enzyme E2 variant [K10704]
  topbp1 (135252656): topoisomerase (DNA) II binding protein 1 [K10728]
  recql4 (135261758): ATP-dependent DNA helicase Q4 [K10730; EC 5.6.2.4]
  rpa2 (135239291): replication factor A2 [K10739]
  rpa3 (135262148): replication factor A3 [K10740]
  dna2 (135247724): DNA replication ATP-dependent helicase/nuclease Dna2 [K10742; EC 5.6.2.3, 3.1.-.-]
  exo1 (135244786): exonuclease 1 [K10746; EC 3.1.-.-]
  lig1 (135260631): DNA ligase 1 [K10747; EC 6.5.1.1, 6.5.1.6, 6.5.1.7]
  mre11a (135236356): double-strand break repair protein MRE11 [K10865]
  rad50 (135262543): DNA repair protein RAD50 [K10866; EC 3.6.-.-]
  nbn (135256859): nibrin [K10867]
  rad51c (135263893): RAD51-like protein 2 [K10870]
  rad51d (135263694): RAD51-like protein 3 [K10871]
  rad52 (135259255): DNA repair and recombination protein RAD52 [K10873]
  rad54l (135252505): DNA repair and recombination protein RAD54 and RAD54-like protein [K10875; EC 5.6.2.-]
  rad54b (135257415): DNA repair and recombination protein RAD54B [K10877; EC 5.6.2.-]
  xrcc2 (135253375): DNA-repair protein XRCC2 [K10879]
  xrcc3 (135249224): DNA-repair protein XRCC3 [K10880]
  sem1 (135261705): 26 proteasome complex subunit DSS1 [K10881]
  fancm (135251660): fanconi anemia group M protein [K10896]
  wrn (135238973): werner syndrome ATP-dependent helicase [K10900; EC 5.6.2.4]
  blm (135254985): bloom syndrome protein [K10901; EC 5.6.2.4]
  recql5 (135243846): ATP-dependent DNA helicase Q5 [K10902; EC 5.6.2.4]
  hus1 (135260669): HUS1 checkpoint protein [K10903]
  atrip (135238011): ATR interacting protein [K10905]
  rmi1 (135233482): RecQ-mediated genome instability protein 1 [K10990]
  rad9a (135258492): cell cycle checkpoint control protein RAD9A [K10994; EC 3.1.11.2]
  135235760: histone H2A-like [K11251]
  135263296: histone H2A [K11251]
  pds5b (135236105): sister chromatid cohesion protein PDS5 [K11267]
  pds5a (135254631): sister chromatid cohesion protein PDS5 [K11267]
  135258639: sister chromatid cohesion protein PDS5 [K11267]
  135244056: histone H1-like [K11275]
  135247292: histone H1-like [K11275]
  135249456: histone H1-like [K11275]
  brcc3 (135262585): BRCA1/BRCA2-containing complex subunit 3 [K11864; EC 3.4.19.-]
  babam2 (135236821): BRCA1-A complex subunit BRE [K12173]
  slx1b (135251458): structure-specific endonuclease subunit SLX1 [K15078; EC 3.6.1.-]
  pif1 (135257935): ATP-dependent DNA helicase PIF1 [K15255; EC 5.6.2.3]
  gen1 (135256912): holliday junction resolvase GEN1/YEN1 [K15338; EC 3.1.-.-]
  brip1 (135236747): fanconi anemia group J protein [K15362; EC 5.6.2.3]
  rmi2 (135244257): RecQ-mediated genome instability protein 2 [K15365]
  pias4b (135251271): E3 SUMO-protein ligase PIAS4 [K16065; EC 2.3.2.27]
  pias4a (135252338): E3 SUMO-protein ligase PIAS4 [K16065; EC 2.3.2.27]
  135234870: synaptonemal complex protein 3 [K19528]
  sycp3 (135259183): synaptonemal complex protein 3 [K19528]
  abraxas1 (135239842): BRCA1-A complex subunit Abraxas [K20774]
  uimc1 (135262621): BRCA1-A complex subunit RAP80 [K20775]
  babam1 (135252915): BRISC and BRCA1-A complex member 1 [K20776]
  mdc1 (135239984): mediator of DNA damage checkpoint protein 1 [K20780]
  tp53bp1 (135255470): tumor suppressor p53-binding protein 1 [K20915]
  nsmce2 (135257451): E3 SUMO-protein ligase NSE2 [K22756; EC 2.3.2.-]
  fignl1 (135255813): fidgetin-like protein 1 [K22766; EC 5.6.2.-]
  smc5 (135239146): structural maintenance of chromosomes protein 5 [K22803]
  smc6 (135256913): structural maintenance of chromosomes protein 6 [K22804]
  spidr (135260326): DNA repair-scaffolding protein [K22806]
  nsmce1 (135243148): non-structural maintenance of chromosomes element 1 [K22817; EC 2.3.2.27]
  ndnl2 (135237763): non-structural maintenance of chromosomes element 3 [K22823]
  nsmce4a (135244545): non-structural maintenance of chromosomes element 4 [K22825]
  zswim7 (135263850): zinc finger SWIM domain-containing protein 7 [K25770]

This pathway is Homologous recombination - Anguilla rostrata (American eel).
KEGG pathway arot03440
Class: Genetic Information Processing > Replication and repair
